Methylglyoxal degradation in Cyanobacterium aponinum PCC 10605

Class: Secondary metabolite metabolism. Proteins placed by automatic annotation (unreviewed entries).

Sub-pathway: (R)-lactate from methylglyoxal
Step 1 of 2: lactoylglutathione lyase (EC 4.4.1.5). Genes: Cyan10605_2847 (K9Z6Z7)
  (R)-S-lactoylglutathione = methylglyoxal + glutathione [RHEA:19069]
Step 2 of 2: hydroxyacylglutathione hydrolase (EC 3.1.2.6). Genes: gloB (Cyan10605_0406, K9Z1T9)
  an S-(2-hydroxyacyl)glutathione + H2O = a 2-hydroxy carboxylate + glutathione + H(+) [RHEA:21864]
